DNA damage response > nucleotide excision repair (NER) > global genome nucleotide excision repair (GG-NER) > UV-damaged DNA-binding protein (UV-DDB) heterodimer > component DDB2
Beta vulgaris subsp. vulgaris, MapMan bin assignment (MapMan store resource 534)

Identifier: 14.6.1.3.2
Parent bin: DNA damage response > nucleotide excision repair (NER) > global genome nucleotide excision repair (GG-NER) > UV-damaged DNA-binding protein (UV-DDB) heterodimer

Genes assigned to this bin (1):
- bv1_015970_khmk
